EMBL GEMs Maribacter arcticus DSM 23546: Glyoxylate Metabolism
Organism: Maribacter arcticus DSM 23546
3 reactions and 2 genes.
The model file names no subsystems; reactions are grouped by the subsystem or pathway that their identifiers have in BiGG, VMH, KEGG or MetaCyc, so a group may be only a fragment of its pathway.

1. Glycerate kinase, EC 2.7.1.31
   ATP + (R)-Glycerate => 3-Phospho-D-glycerate + ADP + H+  (cytosol)
   Genes: WP_079511200.1

2. Glycolate dehydrogenase (NAD), EC 1.1.1.79
   Glyoxylate + H+ + Nicotinamide adenine dinucleotide - reduced => Glycolate + Nicotinamide adenine dinucleotide  (cytosol)
   Genes: WP_079513019.1

3. Glycolate dehydrogenase (NADP), EC 1.1.1.79
   Glyoxylate + H+ + Nicotinamide adenine dinucleotide phosphate - reduced => Glycolate + Nicotinamide adenine dinucleotide phosphate  (cytosol)
   Genes: WP_079513019.1